FMN biosynthesis in Corynebacterium lowii

Class: Cofactor biosynthesis. Proteins placed by automatic annotation (unreviewed entries).

Sub-pathway: FMN from riboflavin (ATP route)
Step 1 of 1: riboflavin kinase (EC 2.7.1.26); FAD synthase (EC 2.7.7.2). Genes: ribF (Clow_00796, A0A0Q0ZA01)
  riboflavin + ATP = FMN + ADP + H(+) [RHEA:14357]
  FMN + ATP + H(+) = FAD + diphosphate [RHEA:17237]
